Gluconeogenesis in Thermaurantimonas aggregans

Class: Carbohydrate biosynthesis. Proteins placed by automatic annotation (unreviewed entries).

Member: phosphoenolpyruvate carboxykinase (GTP) (EC 4.1.1.32). Genes: pckG (JCM31826_22310, A0A401XP12)
  oxaloacetate + GTP = phosphoenolpyruvate + GDP + CO2 [RHEA:10388]
Member: glucose-6-phosphate isomerase (EC 5.3.1.9). Genes: pgi (JCM31826_11680, A0A401XKZ2)
  alpha-D-glucose 6-phosphate = beta-D-fructose 6-phosphate [RHEA:11816]
Member: triose-phosphate isomerase (EC 5.3.1.1). Genes: tpiA (JCM31826_16670, A0A401XMD0)
  D-glyceraldehyde 3-phosphate = dihydroxyacetone phosphate [RHEA:18585]
